Butanoate metabolism - Aliiphycobium algicola
KEGG pathway aalc00650
Organism: Aliiphycobium algicola (Prokaryotes > Bacteria > Alphaproteobacteria > Aliiphycobium)
Derived from the reference map by orthology, which does not show that the pathway is active here.
Only part of this genome's gene assignments is listed here.
Class: Metabolism > Carbohydrate metabolism

[Reactions]
* Pyruvate => (S)-2-Acetolactate. (S)-2-Acetolactate + CO2 <=> 2 Pyruvate (R00226, EC 2.2.1.6). Catalysed by acetolactate synthase I/III small subunit: ilvN (U5922_004570).
* Poly-beta-hydroxybutyrate <=> (R)-3-((R)-3-Hydroxybutanoyloxy)butanoate. Poly-beta-hydroxybutyrate + H2O <=> Poly[(R)-3-hydroxybutanoate]x + (R)-3-((R)-3-Hydroxybutanoyloxy)butanoate (R05118, EC 3.1.1.75). Catalysed by poly(3-hydroxybutyrate) depolymerase: phaZ (U5922_004175).
